Path2Models BMID000000141104: Peptidoglycan biosynthesis
Organism: Sorghum bicolor
1 reaction and 1 gene.
The model assigns no subsystems; reactions are grouped by the KEGG pathway of their KEGG reaction, so a group may be only a fragment of its pathway. Arrows are two-way because the pipeline did not curate directions.

reaction | equation | compartment | EC | gene rule | PMID
MNXR55984_i: UDP-N-acetyl-D-glucosamine:N-acetyl-alpha-D-muramyl(oyl-L-Ala-gamma-D-Glu-L-Lys-D-Ala-D-Ala)-diphosphoundecaprenol 4-beta-N-acetylglucosaminlytransferase | H(+) + undecaprenyldiphosphonato-N-acetyl-(N-acetylglucosaminyl)muramoyl-L-alanyl-gamma-D-glutamyl-L-lysyl-D-alanyl-D-alanine + UDP ⇌ undecaprenyldiphosphonato-N-acetylmuramoyl-L-alanyl-D-gamma-glutamyl-L-lysyl-D-alanyl-D-alanine + UDP-N-acetyl-alpha-D-glucosamine(2-) | intracellular | 2.4.1.227 | SORBI_03g015470 | -